Prodigiosin biosynthesis - Streptomyces laculatispora
KEGG pathway slai00333
Organism: Streptomyces laculatispora (Prokaryotes > Bacteria > Actinomycetota > Streptomyces)
Genes are placed on KEGG's reference pathway by orthology. The organism may not use every step.
Only part of this genome's gene assignments is listed here.
Class: Metabolism > Biosynthesis of other secondary metabolites

Reactions
- Malonyl-CoA => Dodecanoyl-[acyl-carrier protein]. Malonyl-CoA + Acetyl-CoA <=> Dodecanoyl-[acyl-carrier protein] (R11671). Catalysed by 3-oxoacyl-[acyl-carrier protein] reductase: P8A22_22595.
